Predicted complex FOXJ1-FOXN2-RFX1-RFX2 and others
Organism: Homo sapiens
Complex Portal accession: CPX-11782

Components:
RFX1 (MHC class II regulatory factor RFX1, UniProt P22670)
FOXN2 (Forkhead box protein N2, UniProt P32314)
RFX2 (DNA-binding protein RFX2, UniProt P48378)
RFX3 (Transcription factor RFX3, UniProt P48380)
FOXJ1 (Forkhead box protein J1, UniProt Q92949)

hu.MAP: huMAP3_10840.1
Evidence: machine learning method evidence used in automatic assertion (ECO:0008004)